Target: Rps25
Organism: Rattus norvegicus (translated from human by orthology)
Identifier: A0A0H2UHU0

Regulation collected from pathway and interaction resources:
Signalling regulators without a cited paper, each activates Rps25: A0A8I6G5P0, Eif1, Eif1-ps8, Eif1a, Eif1ax, Eif5, Eif5b, Eif6, Rps6kb1 [Wang]
Foxp3 regulates transcription of Rps25 [HTRIdb; PMID 20554955]
Binding partners, no direction known: Hap1 [HPRD, SPIKE; PMID 16169070, 16713569]; Rps11 [HINT, Wang; PMID 20951136, 35271311]; Rps16 [HINT, Wang; PMID 25901680, 28723557, 28732596, 29143818, 29401259, 31080011, 31160784, 32883864, 33289941, 33908345, 35271311, 35489072, 36321656, 37020024, 38641729]; Rps18 [HINT, Wang; PMID 23636399, 25901680, 25957688, 26155016, 27665925, 28723557, 28732596, 29143818, 29401259, 29875412, 31080011, 31160784, 32268098, 32680882, 32687489, 32744497, 32883864, 32908316, 32995777, 33009412, 33208940, 33289941, 33908345, 35489072, 35732735, 36259929, 36321656, 36951107, 37020024, 37733586, 37802027, 37992713, 38227611, 38287194, 38641729]; Rps18l5 [HINT, Wang; PMID 23636399, 25901680, 25957688, 26155016, 27665925, 28723557, 28732596, 29143818, 29401259, 29875412, 31080011, 31160784, 32268098, 32680882, 32687489, 32744497, 32883864, 32908316, 32995777, 33009412, 33208940, 33289941, 33908345, 35489072, 35732735, 36259929, 36321656, 36951107, 37020024, 37733586, 37802027, 37992713, 38227611, 38287194, 38641729]; Rps19 [HINT, Wang; PMID 33208940]; Rps19l3 [HINT, Wang; PMID 33208940]; Rps5 [HINT, Wang; PMID 23636399, 25901680, 25957688, 26155016, 27665925, 28723557, 28732596, 29143818, 29401259, 29875412, 31080011, 31160784, 32268098, 32680882, 32687489, 32744497, 32883864, 32908316, 32995777, 33009412, 33208940, 33289941, 33908345, 35489072, 35732735, 36259929, 36321656, 36951107, 37020024, 37733586, 37802027, 37992713, 38227611, 38287194, 38641729]; Sgsm2 [HPRD, SPIKE; PMID 16169070]